A KEGG organism pathway
Organism: Pandoraea apista (Prokaryotes > Bacteria > Betaproteobacteria > Pandoraea)
Derived from the reference map by orthology, which does not show that the pathway is active here.

Reaction sequence 1
Step 1: Oxaloacetate => Phosphoenolpyruvate. GTP + Oxaloacetate <=> GDP + Phosphoenolpyruvate + CO2 (R00431, EC 4.1.1.32). Catalysed by phosphoenolpyruvate carboxykinase (GTP): SG18_09705. Alternatively: ITP + Oxaloacetate <=> IDP + Phosphoenolpyruvate + CO2 (R00726, EC 4.1.1.32). Catalysed by phosphoenolpyruvate carboxykinase (GTP): SG18_09705.
Step 2: Phosphoenolpyruvate <=> 2-Phospho-D-glycerate. 2-Phospho-D-glycerate <=> Phosphoenolpyruvate + H2O (R00658, EC 4.2.1.11). Catalysed by enolase 1/2/3: eno (SG18_16590), eno (SG18_22080).
Step 3: 2-Phospho-D-glycerate <=> 3-Phospho-D-glycerate (R01518, EC 5.4.2.11). Catalysed by 2,3-bisphosphoglycerate-dependent phosphoglycerate mutase: gpmA (SG18_11320); 2,3-bisphosphoglycerate-dependent phosphoglycerate mutase: SG18_25995.
Step 4: 3-Phospho-D-glycerate <=> 3-Phospho-D-glyceroyl phosphate. ATP + 3-Phospho-D-glycerate <=> ADP + 3-Phospho-D-glyceroyl phosphate (R01512, EC 2.7.2.3). Catalysed by phosphoglycerate kinase: SG18_01980.
Step 5: 3-Phospho-D-glyceroyl phosphate <=> D-Glyceraldehyde 3-phosphate. D-Glyceraldehyde 3-phosphate + Orthophosphate + NAD+ <=> 3-Phospho-D-glyceroyl phosphate + NADH + H+ (R01061, EC 1.2.1.12). Catalysed by glyceraldehyde 3-phosphate dehydrogenase (phosphorylating): gapA (SG18_05730).
Step 6: D-Glyceraldehyde 3-phosphate <=> Glycerone phosphate (R01015, EC 5.3.1.1). Catalysed by triosephosphate isomerase (TIM): SG18_16705.
Step 7: Glycerone phosphate + D-Glyceraldehyde 3-phosphate <=> D-Fructose 1,6-bisphosphate. D-Fructose 1,6-bisphosphate <=> Glycerone phosphate + D-Glyceraldehyde 3-phosphate (R01068, EC 4.1.2.13). Catalysed by fructose-bisphosphate aldolase, class II: SG18_01970.
Step 8: D-Fructose 1,6-bisphosphate => D-Fructose 6-phosphate. D-Fructose 1,6-bisphosphate + H2O <=> D-Fructose 6-phosphate + Orthophosphate (R00762, EC 3.1.3.11). Catalysed by fructose-1,6-bisphosphatase I: SG18_00890.

Reaction sequence 2
Step 1: Pyruvate + Thiamin diphosphate => 2-(alpha-Hydroxyethyl)thiamine diphosphate. Pyruvate + Thiamin diphosphate <=> 2-(alpha-Hydroxyethyl)thiamine diphosphate + CO2 (R00014, EC 1.2.4.1). Catalysed by pyruvate dehydrogenase E1 component: aceE (SG18_04690), aceE (SG18_17450).
Step 2: 2-(alpha-Hydroxyethyl)thiamine diphosphate + Enzyme N6-(lipoyl)lysine <=> [Dihydrolipoyllysine-residue acetyltransferase] S-acetyldihydrolipoyllysine + Thiamin diphosphate (R03270, EC 1.2.4.1). Catalysed by pyruvate dehydrogenase E1 component: aceE.
Step 3: [Dihydrolipoyllysine-residue acetyltransferase] S-acetyldihydrolipoyllysine <=> Acetyl-CoA + Enzyme N6-(dihydrolipoyl)lysine. Acetyl-CoA + Enzyme N6-(dihydrolipoyl)lysine <=> CoA + [Dihydrolipoyllysine-residue acetyltransferase] S-acetyldihydrolipoyllysine (R02569, EC 2.3.1.12). Catalysed by pyruvate dehydrogenase E2 component (dihydrolipoyllysine-residue acetyltransferase): SG18_17455.
  Alternative to steps 1-3: Pyruvate => Acetyl-CoA. Pyruvate + CoA + NAD+ <=> Acetyl-CoA + CO2 + NADH + H+ (R00209, EC 1.2.1.104). Catalysed by pyruvate dehydrogenase E1 component: aceE; dihydrolipoyl dehydrogenase: SG18_17465, SG18_22475; pyruvate dehydrogenase E2 component (dihydrolipoyllysine-residue acetyltransferase): SG18_17455.
Step 4: Enzyme N6-(dihydrolipoyl)lysine <=> Enzyme N6-(lipoyl)lysine. Enzyme N6-(dihydrolipoyl)lysine + NAD+ <=> Enzyme N6-(lipoyl)lysine + NADH + H+ (R07618, EC 1.8.1.4). Catalysed by dihydrolipoyl dehydrogenase: SG18_17465, SG18_22475.

Reaction sequence 3 (genes listed for only part of it)
Step 1: alpha-D-Glucose => alpha-D-Glucose 6-phosphate. ATP + alpha-D-Glucose <=> ADP + alpha-D-Glucose 6-phosphate (R01786, EC 2.7.1.2). Catalysed by glucokinase: SG18_14575.
Step 2: alpha-D-Glucose 6-phosphate <=> D-Fructose 6-phosphate (R13199, EC 5.3.1.9). Catalysed by glucose-6-phosphate isomerase: SG18_21590.
Step 3: D-Fructose 6-phosphate => D-Fructose 1,6-bisphosphate. Reaction R00756 or R05805. No gene is listed for this step.
Step 4: D-Fructose 1,6-bisphosphate <=> Glycerone phosphate + D-Glyceraldehyde 3-phosphate. Reaction R01068 (SG18_01970), as in step 7 of reaction sequence 1.
Step 5: Glycerone phosphate <=> D-Glyceraldehyde 3-phosphate. Reaction R01015 (SG18_16705), as in step 6 of reaction sequence 1.
Step 6: D-Glyceraldehyde 3-phosphate <=> 3-Phospho-D-glyceroyl phosphate. Reaction R01061 (gapA), as in step 5 of reaction sequence 1.
Step 7: 3-Phospho-D-glyceroyl phosphate <=> 3-Phospho-D-glycerate. Reaction R01512 (SG18_01980), as in step 4 of reaction sequence 1.
Step 8: 3-Phospho-D-glycerate <=> 2-Phospho-D-glycerate. Reaction R01518 (gpmA, SG18_25995), as in step 3 of reaction sequence 1.
Step 9: 2-Phospho-D-glycerate <=> Phosphoenolpyruvate. Reaction R00658 (eno), as in step 2 of reaction sequence 1.
Step 10: Phosphoenolpyruvate => Pyruvate. ATP + Pyruvate <=> ADP + Phosphoenolpyruvate (R00200, EC 2.7.1.40). Catalysed by pyruvate kinase: SG18_01975.

Further reactions
  alpha-D-Glucose <=> beta-D-Glucose (R01602, EC 5.1.3.3). Catalysed by aldose 1-epimerase: SG18_05900.
  beta-D-Glucose => beta-D-Glucose 6-phosphate. ATP + beta-D-Glucose <=> ADP + beta-D-Glucose 6-phosphate (R01600, EC 2.7.1.2). Catalysed by glucokinase: SG18_14575.
  alpha-D-Glucose 6-phosphate <=> beta-D-Glucose 6-phosphate (R02739, EC 5.3.1.9). Catalysed by glucose-6-phosphate isomerase: SG18_21590.
  alpha-D-Glucose 6-phosphate <=> beta-D-Fructose 6-phosphate (R02740, EC 5.3.1.9). Catalysed by glucose-6-phosphate isomerase: SG18_21590.
  Pyruvate <=> Phosphoenolpyruvate. ATP + Pyruvate + H2O <=> AMP + Phosphoenolpyruvate + Orthophosphate (R00199, EC 2.7.9.2). Catalysed by pyruvate, water dikinase: SG18_18985.
  Acetate => Acetyl-CoA. ATP + Acetate + CoA <=> AMP + Diphosphate + Acetyl-CoA (R00235, EC 6.2.1.1). Catalysed by acetyl-CoA synthetase: SG18_13465, SG18_15225, SG18_22545, SG18_23210.
  Acetaldehyde <=> Acetate. Acetaldehyde + NAD+ + H2O <=> Acetate + NADH + H+ (R00710, EC 1.2.1.3). Catalysed by aldehyde dehydrogenase (NAD+): SG18_01035, SG18_19275, SG18_24570.
  Acetaldehyde <=> Acetate. Acetaldehyde + NADP+ + H2O <=> Acetate + NADPH + H+ (R00711, EC 1.2.1.-). Catalysed by aldehyde dehydrogenase: SG18_06710.
  (S)-Lactate <=> Pyruvate. (S)-Lactate + NAD+ <=> Pyruvate + NADH + H+ (R00703, EC 1.1.1.27). Catalysed by L-lactate dehydrogenase: SG18_19470.
  Ethanol <=> Acetaldehyde. Ethanol + NAD+ <=> Acetaldehyde + NADH + H+ (R00754, EC 1.1.1.1). Catalysed by S-(hydroxymethyl)glutathione dehydrogenase / alcohol dehydrogenase: SG18_04550; alcohol dehydrogenase, propanol-preferring: SG18_20155; alcohol dehydrogenase: SG18_06715.
  D-Glucose 1-phosphate <=> alpha-D-Glucose 6-phosphate (R00959, EC 5.4.2.2). Catalysed by phosphomannomutase / phosphoglucomutase: SG18_05250.
  Ethanol => Acetaldehyde. Ethanol + Ubiquinone <=> Acetaldehyde + Ubiquinol (R09479, EC 1.1.5.5). Catalysed by alcohol dehydrogenase (quinone), cytochrome c subunit: SG18_15980.

Compounds on the reference map, across all species
Pyruvate; Acetyl-CoA; D-Glucose; Acetate; Oxaloacetate; Thiamin diphosphate; Phosphoenolpyruvate; Acetaldehyde; D-Fructose 6-phosphate; D-Glucose 1-phosphate; Glycerone phosphate; D-Glyceraldehyde 3-phosphate; (S)-Lactate; 3-Phospho-D-glycerate; beta-D-Glucose; 3-Phospho-D-glyceroyl phosphate; alpha-D-Glucose; D-Fructose 1,6-bisphosphate; Ethanol; 2-Phospho-D-glycerate; alpha-D-Glucose 6-phosphate; 2,3-Bisphospho-D-glycerate; beta-D-Glucose 6-phosphate; Salicin; 2-(alpha-Hydroxyethyl)thiamine diphosphate; Arbutin; Arbutin 6-phosphate; Salicin 6-phosphate; Enzyme N6-(lipoyl)lysine; Enzyme N6-(dihydrolipoyl)lysine; [Dihydrolipoyllysine-residue acetyltransferase] S-acetyldihydrolipoyllysine

The pathway described above: Glycolysis / Gluconeogenesis - Pandoraea apista
KEGG pathway papi00010
Class: Metabolism > Carbohydrate metabolism

Glycolysis is the process of converting glucose into pyruvate and generating small amounts of ATP (energy) and NADH (reducing power). It is a central pathway that produces important precursor metabolites: six-carbon compounds of glucose-6P and fructose-6P and three-carbon compounds of glycerone-P, glyceraldehyde-3P, glycerate-3P, phosphoenolpyruvate, and pyruvate. Acetyl-CoA, another important precursor metabolite, is produced by oxidative decarboxylation of pyruvate. When the enzyme genes of this pathway are examined in completely sequenced genomes, the reaction steps of three-carbon compounds from glycerone-P to pyruvate form a conserved core module, which is found in almost all organisms and which sometimes contains operon structures in bacterial genomes. Gluconeogenesis is a synthesis pathway of glucose from noncarbohydrate precursors. It is essentially a reversal of glycolysis with minor variations of alternative paths.

Modules complete in this genome
  Glycolysis, core module involving three-carbon compounds (M00002)
  Gluconeogenesis, oxaloacetate => fructose-6P (M00003)
  Pyruvate oxidation, pyruvate => acetyl-CoA (M00307)

Related pathways
  Citrate cycle (TCA cycle); Pentose phosphate pathway; Starch and sucrose metabolism; Pyruvate metabolism; Propanoate metabolism; Carbon fixation by Calvin cycle
